# Predicted complex AZI2-IRAK3
Organism: Homo sapiens
Complex Portal accession: CPX-25457

Components:
AZI2 (5-azacytidine-induced protein 2, UniProt Q9H6S1)
IRAK3 (Interleukin-1 receptor-associated kinase 3, UniProt Q9Y616)

hu.MAP: huMAP3_12343.1
Evidence: machine learning method evidence used in automatic assertion (ECO:0008004)